L-methionine biosynthesis via salvage pathway in Allokutzneria albata

Class: Amino-acid biosynthesis. Proteins placed by automatic annotation (unreviewed entries).

Sub-pathway: L-methionine from S-methyl-5-thio-alpha-D-ribose 1-phosphate
Step 1 of 6: S-methyl-5-thioribose-1-phosphate isomerase (EC 5.3.1.23). Genes: mtnA (SAMN04489726_6411, A0A1H0B171)
  5-(methylsulfanyl)-alpha-D-ribose 1-phosphate = 5-(methylsulfanyl)-D-ribulose 1-phosphate [RHEA:19989]
Step 2 of 6: methylthioribulose 1-phosphate dehydratase (EC 4.2.1.109). Genes: mtnB (SAMN04489726_0566, A0A1G9RMV6)
  5-(methylsulfanyl)-D-ribulose 1-phosphate = 5-methylsulfanyl-2,3-dioxopentyl phosphate + H2O [RHEA:15549]
Step 3 of 6: acireductone synthase (EC 3.1.3.77). Genes: mtnC (SAMN04489726_0567, A0A1G9RMX2)
  5-methylsulfanyl-2,3-dioxopentyl phosphate + H2O = 1,2-dihydroxy-5-(methylsulfanyl)pent-1-en-3-one + phosphate [RHEA:21700]
Step 5 of 6: acireductone dioxygenase (Ni(2+)-requiring) (EC 1.13.11.53); acireductone dioxygenase (Fe(2+)-requiring) (EC 1.13.11.54). Genes: mtnD (SAMN04489726_0565, A0A1G9RMM2)
  1,2-dihydroxy-5-(methylsulfanyl)pent-1-en-3-one + O2 = 3-(methylsulfanyl)propanoate + CO + formate + 2 H(+) [RHEA:14161]
  1,2-dihydroxy-5-(methylsulfanyl)pent-1-en-3-one + O2 = 4-methylsulfanyl-2-oxobutanoate + formate + 2 H(+) [RHEA:24504]
